Protein modification > phosphorylation > CAMK protein kinase superfamily > SNF1-related protein kinase (SnRK2)
Oryza alta, MapMan bin assignment (PLAZA 5.0)

Identifier: 18.4.5.2
Parent bin: Protein modification > phosphorylation > CAMK protein kinase superfamily

Genes assigned to this bin (20):
- GWHGAZTO006177
- GWHGAZTO009856
- GWHGAZTO015642
- GWHGAZTO018974
- GWHGAZTO024391
- GWHGAZTO025461
- GWHGAZTO026845
- GWHGAZTO029645
- GWHGAZTO032261
- GWHGAZTO035001
- GWHGAZTO058493
- GWHGAZTO062118
- GWHGAZTO067500
- GWHGAZTO070602
- GWHGAZTO074502
- GWHGAZTO075435
- GWHGAZTO076733
- GWHGAZTO079321
- GWHGAZTO083915
- GWHGAZTO092606
